# Tryptophan metabolism - Arcobacter porcinus
KEGG pathway apoc00380
Organism: Arcobacter porcinus (Prokaryotes > Bacteria > Campylobacterota > Arcobacter)
Projected from a reference pathway through KEGG orthologs, so not all of it need apply to this organism.
Class: Metabolism > Amino acid metabolism

Reactions
* 3-Hydroxyanthranilate => Cinnavalininate. 2 3-Hydroxyanthranilate + 4 Oxygen <=> Cinnavalininate + 2 Superoxide + 2 Hydrogen peroxide + 2 H+ (R02670, EC 1.11.1.6). Catalysed by catalase: katA (APORC_0639).
* 2-Oxoadipate => Glutaryl-CoA. 2-Oxoadipate + CoA + NAD+ <=> Glutaryl-CoA + CO2 + NADH + H+ (R01933, EC 1.2.1.-). Catalysed by dihydrolipoyl dehydrogenase: lpdA (APORC_0703).

Compounds on the reference map, across all species
Acetyl-CoA; L-Tryptophan; Anthranilate; 2-Oxoadipate; L-Kynurenine; Indolepyruvate; Acetoacetyl-CoA; Tryptamine; Indole; Glutaryl-CoA; 3-Hydroxyanthranilate; Indole-3-acetaldehyde; 5-Hydroxy-L-tryptophan; Serotonin; Crotonoyl-CoA; Indole-3-acetate; Indole-3-ethanol; N-Acetylserotonin; 7,8-Dihydroxykynurenate; (S)-3-Hydroxybutanoyl-CoA; 7,8-Dihydro-7,8-dihydroxykynurenate; 4-(2-Aminophenyl)-2,4-dioxobutanoate; Melatonin; 4-Hydroxy-2-quinolinecarboxylic acid; 2-Aminophenol; 2-Aminophenoxazin-3-one; N-Acetylisatin; 2-Aminomuconate; N-Acetylindoxyl; Xanthurenic acid; (Indol-3-yl)acetamide; L-Formylkynurenine; 2,3-Dihydroxyindole; Indole-3-acetaldehyde oxime; 3-Indoleacetonitrile; 3-Hydroxy-L-kynurenine; (Indol-3-yl)glycolaldehyde; gamma-Oxalocrotonate; 2-Formylaminobenzaldehyde; Quinolinate; 2-Aminomuconate semialdehyde; 2-Amino-3-carboxymuconate semialdehyde; 5-Hydroxyindoleacetaldehyde; 5-Hydroxyindoleacetate; 3-Hydroxykynurenamine; 4,8-Dihydroxyquinoline; 5-Hydroxykynurenamine; 4,6-Dihydroxyquinoline; Cinnavalininate; 5-(3'-Carboxy-3'-oxopropenyl)-4,6-dihydroxypicolinate; Formyl-N-acetyl-5-methoxykynurenamine; 6-Hydroxymelatonin; 3-Methylindolepyruvate; 4-(2-Amino-3-hydroxyphenyl)-2,4-dioxobutanoate; 5-Hydroxyindolepyruvate; Formyl-5-hydroxykynurenamine; 5-Hydroxy-N-formylkynurenine; 5-Hydroxykynurenine; 4-(2-Amino-5-hydroxyphenyl)-2,4-dioxobutanoate; Formylanthranilate; 5-(2'-Formylethyl)-4,6-dihydroxypicolinate; 5-(2'-Carboxyethyl)-4,6-dihydroxypicolinate; 5-(3'-Carboxy-3'-oxopropyl)-4,6-dihydroxypicolinate; Indoxyl; 5-Methoxytryptamine; 5-Methoxyindoleacetate; 6-Hydroxykynurenate; 8-Methoxykynurenate; 3-Methoxyanthranilate; 5-Hydroxyindoleacetylglycine; 3-Methyldioxyindole; 2-Formaminobenzoylacetate; Glucobrassicin; N-Methylserotonin; N-Methyltryptamine; Skatole; Picolinic acid; Indolylmethylthiohydroximate; Indolylmethyl-desulfoglucosinolate; S-(Indolylmethylthiohydroximoyl)-L-cysteine; N-Hydroxyl-tryptamine; (R)-(Indol-3-yl)lactate; 2-Oxoindole-3-acetate

Related pathways
* Glycolysis / Gluconeogenesis; Benzoate degradation; Phenylalanine, tyrosine and tryptophan biosynthesis; Nicotinate and nicotinamide metabolism
